One subsystem of EMBL GEMs Orenia marismortui DSM 5156, a genome-scale metabolic model of Orenia marismortui DSM 5156: 16 reactions and 10 genes.
The model file names no subsystems; reactions are grouped by the subsystem or pathway that their identifiers have in BiGG, VMH, KEGG or MetaCyc, so a group may be only a fragment of its pathway.

- Acetyl-CoA + L-Homoserine <=> CoA + O Acetyl L homoserine in the cytosol. Homoserine O trans acetylase (EC 2.3.1.31), encoded by WP_018247600.1 or WP_018248512.1.
- Hydrogen sulfide + O Acetyl L homoserine => Acetate + H+ + L-Homocysteine in the cytosol. O acetylhomoserine  thiol  lyase (EC 2.5.1.49), encoded by WP_018248512.1 or WP_018249266.1.
- 5-Methyltetrahydrofolate + L-Homocysteine => H+ + L-Methionine + 5,6,7,8-Tetrahydrofolate in the cytosol. Methionine synthase (EC 2.1.1.13), encoded by WP_018248584.1.
- ATP + H2O + L-Methionine => S-Adenosyl-L-methionine + Phosphate + Diphosphate in the cytosol. Methionine adenosyltransferase (EC 2.5.1.6), encoded by WP_018247256.1.
- S-Adenosyl-L-methionine + Cytosine <=> S-Adenosyl-L-homocysteine + H+ + 5-Methylcytosine in the cytosol. Cytosine 5 methyltransferase (EC 2.1.1.37), no gene assigned.
- S-Adenosyl-L-homocysteine + H2O => Adenine + S-Ribosyl-L-homocysteine in the cytosol. S-adenosylhomocysteine nucleosidase (EC 3.2.2.9), encoded by WP_018247278.1.
- S-Ribosyl-L-homocysteine => 4,5-dihydroxy-2,3-pentanedione + L-Homocysteine in the cytosol. S-ribosylhomocysteine cleavage enzyme (EC 4.4.1.21), encoded by WP_018247656.1.
- 4,5-dihydroxy-2,3-pentanedione => H2O + 4-hydroxy-5-methyl-3(2H)-furanone in the cytosol. 4,5-dihydroxy-2,3-pentanedione cyclization (spontaneous), spontaneous (no gene).
- Hydrogen peroxide + L-Methionine => H2O + L-Methionine Sulfoxide in the cytosol. Methionine oxidation (spontaneous), spontaneous (no gene).
- L-Methionine Sulfoxide + Reduced thioredoxin => H2O + L-Methionine + Oxidized thioredoxin in the cytosol. L-methionine-S-oxide reductase (EC 1.8.4.14), encoded by WP_018249662.1.
- Hydrogen peroxide + L-Methionine => H2O + L-methionine-R-sulfoxide in the cytosol. Methionine oxidation 2 (spontaneous), spontaneous (no gene).
- L-methionine-R-sulfoxide + Reduced thioredoxin => H2O + L-Methionine + Oxidized thioredoxin in the cytosol. L-methionine-R-sulfoxide reductase (EC 1.8.4.14), encoded by WP_018249597.1 or (WP_018248427.1 and WP_018249597.1).
- L-Homoserine + Succinyl-CoA => CoA + O-Succinyl-L-homoserine in the cytosol. Homoserine O-succinyltransferase (EC 2.3.1.46), encoded by WP_018247600.1.
- L-Cysteine + O-Succinyl-L-homoserine => L-Cystathionine + H+ + Succinate in the cytosol. O-succinylhomoserine lyase (L-cysteine) (EC 2.5.1.48), encoded by WP_018248512.1.
- L-Cystathionine + H2O => L-Homocysteine + Ammonium + Pyruvate in the cytosol. Cystathionine b-lyase (EC 4.4.1.8), encoded by WP_018248512.1.
- Hydrogen sulfide + O-Succinyl-L-homoserine => H+ + L-Homocysteine + Succinate in the cytosol. O-succinylhomoserine lyase (H2S) (EC 2.5.1.48), encoded by WP_018248512.1.

Subsystem: Methionine Metabolism